Ppolonicum (Penicillium-GEMs): alkane oxidation
Organism: Penicillium polonicum
3 reactions and 7 genes.
The model file names no subsystems; reactions are grouped by the subsystem or pathway that their identifiers have in BiGG, VMH, KEGG or MetaCyc, so a group may be only a fragment of its pathway.

- oxygen + an omega-hydroxy fatty acid → hydrogen peroxide + an omega-oxo fatty acid in the CCO-CYTOSOL. no name ENZRXN-6066, encoded by PENSP4T00000009529.
- an alkane + a reduced [NADPH-hemoprotein reductase] + oxygen → a long-chain alcohol + an oxidized [NADPH-hemoprotein reductase] + H2O in the CCO-CYTOSOL. no name ENZRXN-22961, encoded by PENSP4T00000000482 or PENSP4T00000001478 or PENSP4T00000001635 or PENSP4T00000003169 or PENSP4T00000003920 or PENSP4T00000010152.
- a long-chain alcohol + oxygen → a fatty aldehyde + hydrogen peroxide in the CCO-CYTOSOL. no name ENZRXN-6064, encoded by PENSP4T00000009529.

Genes: PENSP4T00000009529, PENSP4T00000000482, PENSP4T00000001478, PENSP4T00000001635, PENSP4T00000003169, PENSP4T00000003920, PENSP4T00000010152